Pentose phosphate pathway in Botrytis porri

Class: Carbohydrate degradation. Proteins placed by automatic annotation (unreviewed entries).

Sub-pathway: D-ribose 5-phosphate from D-ribulose 5-phosphate (non-oxidative stage)
Step 1 of 1: ribose-5-phosphate isomerase (EC 5.3.1.6). Genes: BPOR_0144g00070 (A0A4Z1KW40)
  aldehydo-D-ribose 5-phosphate = D-ribulose 5-phosphate [RHEA:14657]

Sub-pathway: D-glyceraldehyde 3-phosphate and beta-D-fructose 6-phosphate from D-ribose 5-phosphate and D-xylulose 5-phosphate (non-oxidative stage)
Step 2 of 3: transaldolase (EC 2.2.1.2). Genes: BPOR_0345g00100 (A0A4Z1KSK8)
  D-sedoheptulose 7-phosphate + D-glyceraldehyde 3-phosphate = D-erythrose 4-phosphate + beta-D-fructose 6-phosphate [RHEA:17053]

Sub-pathway: D-ribulose 5-phosphate from D-glucose 6-phosphate (oxidative stage)
Step 1 of 3: glucose-6-phosphate dehydrogenase (NADP(+)) (EC 1.1.1.49); glucose-6-phosphate dehydrogenase [NAD(P)(+)] (EC 1.1.1.363). Genes: BPOR_1554g00010 (A0A4Z1KHI4)
  D-glucose 6-phosphate + NADP(+) = 6-phospho-D-glucono-1,5-lactone + NADPH + H(+) [RHEA:15841]
Step 2 of 3: 6-phosphogluconolactonase (EC 3.1.1.31). Genes: BPOR_1204g00010 (A0A4Z1K7A2)
  6-phospho-D-glucono-1,5-lactone + H2O = 6-phospho-D-gluconate + H(+) [RHEA:12556]
Step 3 of 3: phosphogluconate dehydrogenase (NADP(+)-dependent, decarboxylating) (EC 1.1.1.44). Genes: BPOR_0239g00090 (A0A4Z1KRS4), BPOR_0181g00050 (A0A4Z1KUD6)
  6-phospho-D-gluconate + NADP(+) = D-ribulose 5-phosphate + CO2 + NADPH [RHEA:10116]

Sub-pathway: D-xylulose 5-phosphate from D-ribulose 5-phosphate (non-oxidative stage)
Step 1 of 1: ribulose-phosphate 3-epimerase (EC 5.1.3.1). Genes: BPOR_0001g00330 (A0A4Z1L713)
  D-ribulose 5-phosphate = D-xylulose 5-phosphate [RHEA:13677]
